Protein glycosylation in Novosphingobium kunmingense

Class: Protein modification. Proteins placed by automatic annotation (unreviewed entries).

Other members. Genes: B0I00_1082 (A0A2N0I3Y3)
